Flp/Tad pili in Aminipila luticellarii JN-18

Genome GCF_004103735.1 (Clostridia); 5 of 12 orthologous groups present.

- CpaB, Flp/Tad pilus assembly protein CpaB/RcpC (COG3745): EQM06_RS07980 (WP_128745830.1, 217 aa), EQM06_RS11240 (WP_018214019.1, 276 aa)
- CpaE, Flp/Tad pilus assembly ATPase CpaE/TadZ, contains N-terminal REC/TadZ_N domain (COG4963): EQM06_RS07975 (WP_128745829.1, 259 aa)
- CpaF, Flp/Tad pilus assembly ATPase CpaF/TadA (COG4962): EQM06_RS05440 (WP_128745366.1, 401 aa), EQM06_RS11230 (WP_128746470.1, 525 aa)
- TadB, Flp/Tad pilus assembly platform protein TadB (COG4965): EQM06_RS05445 (WP_128745367.1, 255 aa), EQM06_RS05450 (WP_128745368.1, 371 aa), EQM06_RS11225 (WP_018214015.1, 309 aa)
- TadC, Flp/Tad pilus assembly platform protein TadC (COG2064): EQM06_RS11220 (WP_018214014.1, 290 aa)
Not found in this genome: CpaA (COG4960), CpaC (COG4964), Flp (COG3847), RcpB (COG6008), TadD (COG5010), TadE (COG4961), TadF (COG6007)
